Pseudomonas sp. GM17
====================

Carbohydrate-active enzymes of this genome, by CAZy family (locus or protein name [GenBank protein]).
Taxonomy ID: 1144323
Lineage: cellular organisms; Bacteria; Pseudomonadati; Pseudomonadota; Gammaproteobacteria; Pseudomonadales; Pseudomonadaceae; Pseudomonas; unclassified Pseudomonas
Glycoside Hydrolases (GH) in 35 proteins; GlycosylTransferases (GT) in 48 proteins; Polysaccharide Lyases (PL) in 2 proteins; Carbohydrate Esterases (CE) in 5 proteins; Auxiliary Activitys (AA) in 3 proteins; Carbohydrate-Binding Modules (CBM) in 11 proteins

GH3
  PMI20_013305 (NagZ) [WIE53014.1]
  PMI20_010060 (BglX) [WIE51921.1]
GH13
  PMI20_016410 (TreS) [WIE47369.1]
  PMI20_016375 [WIE47363.1]
  PMI20_016415 [WIE47370.1]
  PMI20_027300 (TreC) [WIE49394.1]
GH15
  PMI20_023600 [WIE48706.1]
GH17
  PMI20_011810 [WIE52247.1]
GH17+GT2
  PMI20_009065 [WIE51738.1]
GH18+CBM12
  PMI20_020130 [WIE48072.1]
GH19
  PMI20_009480 [WIE51815.1]
  PMI20_013645 [WIE52599.1]
GH23
  PMI20_013230 [WIE52519.1]
  PMI20_008625 (MltF) [WIE51653.1]
  PMI20_024460 [WIE48859.1]
GH23+CBM50+CBM50
  PMI20_019585 [WIE47975.1]
GH39
  PMI20_028975 [WIE49699.1]
GH50
  PMI20_009735 [WIE51863.1]
GH68
  PMI20_027610 [WIE49451.1]
GH73
  PMI20_011275 (FlgJ) [WIE52148.1]
GH77
  PMI20_016370 (MalQ) [WIE47362.1]
GH102
  PMI20_000875 [WIE50196.1]
GH103
  PMI20_030200 (MltB) [WIE49915.1]
  PMI20_030165 [WIE49908.1]
GH166+CE21
  PMI20_015250 [WIE52898.1]
GH186
  PMI20_005395 [WIE51052.1]
  PMI20_008820 [WIE51689.1]
GHnc
  PMI20_021745 [WIE48364.1]
  PMI20_015815 [WIE47252.1]
  PMI20_012300 (MltG) [WIE52340.1]
  PMI20_030195 [WIE49914.1]
GT2
  PMI20_008405 (Alg8) [WIE52986.1]
  PMI20_028955 [WIE53121.1]
  PMI20_015660 (ArnC) [WIE47225.1]
  PMI20_027170 [WIE49369.1]
  PMI20_005705 [WIE51112.1]
  PMI20_005400 (MdoH) [WIE51053.1]
  PMI20_024615 [WIE48887.1]
  PMI20_015725 [WIE47236.1]
  PMI20_024630 [WIE48890.1]
  PMI20_004255 (PgaC) [WIE50840.1]
GT2+GT2
  PMI20_011290 [WIE52151.1]
GT2+GT4
  PMI20_024580 [WIE48882.1]
GT4
  PMI20_015275 (PelF) [WIE52903.1]
  PMI20_002970 [WIE50595.1]
  PMI20_005845 [WIE51140.1]
  PMI20_003010 [WIE50603.1]
  PMI20_008025 [WIE51539.1]
  PMI20_028980 [WIE49700.1]
  PMI20_002975 [WIE50596.1]
  PMI20_005900 [WIE51149.1]
  PMI20_028970 [WIE49698.1]
  PMI20_026565 [WIE49252.1]
  PMI20_005875 [WIE51144.1]
  PMI20_003005 [WIE50602.1]
  PMI20_003015 [WIE50604.1]
  PMI20_028985 [WIE49701.1]
GT5
  PMI20_016360 (GlgA) [WIE47360.1]
GT9
  PMI20_005840 (WaaC) [WIE51139.1]
  PMI20_005835 (WaaF) [WIE51138.1]
GT19
  PMI20_009180 (LpxB) [WIE52989.1]
GT28
  PMI20_027850 (MurG) [WIE49496.1]
GT30
  PMI20_005960 (WaaA) [WIE51159.1]
GT35
  PMI20_005280 [WIE51030.1]
GT51
  PMI20_006680 (PbpC) [WIE52972.1]
  PMI20_005550 [WIE52964.1]
  PMI20_028760 (MrcB) [WIE49658.1]
  PMI20_001185 (MtgA) [WIE50257.1]
GT73
  PMI20_000290 (fragment) [WIE50082.1]
GT83
  PMI20_015675 (ArnT) [WIE47227.1]
GT104
  PMI20_024345 (EarP) [WIE48838.1]
GT119
  PMI20_030205 (RodA) [WIE53131.1]
  PMI20_027855 (FtsW) [WIE53110.1]
GT121
  PMI20_005910 [WIE51150.1]
GTnc
  PMI20_024585 [WIE53092.1]
  PMI20_005890 [WIE51147.1]
  PMI20_014285 [WIE52721.1]
PL5
  PMI20_008375 [WIE51605.1]
PL7
  PMI20_000815 [WIE50184.1]
CE4
  PMI20_024935 (PuuE) [WIE48948.1]
CE4+GH153
  PMI20_004250 (PgaB) [WIE50839.1]
CE9
  PMI20_008655 (NagA) [WIE51659.1]
CE11
  PMI20_027820 (LpxC) [WIE49490.1]
AA10
  PMI20_020135 [WIE48073.1]
  PMI20_014405 [WIE52743.1]
AA10+CBM73
  PMI20_028290 (GbpA) [WIE49574.1]
CBM48+GH13
  PMI20_016365 (TreZ) [WIE47361.1]
  PMI20_016405 (GlgB) [WIE47368.1]
  PMI20_016385 (GlgX) [WIE47365.1]
CBM50
  PMI20_006110 [WIE52969.1]
  PMI20_003450 [WIE50686.1]
  PMI20_004855 (LysM) [WIE50951.1]
  PMI20_009265 [WIE51774.1]
CBM92
  PMI20_018980 [WIE47858.1]